# Clostridium perfringens 20/85

Carbohydrate-active enzymes of this genome, by CAZy family (locus or protein name [GenBank protein]).
Taxonomy ID: 1502
Lineage: cellular organisms; Bacteria; Bacillati; Bacillota; Clostridia; Eubacteriales; Clostridiaceae; Clostridium
Glycoside Hydrolases (GH) in 38 proteins; GlycosylTransferases (GT) in 25 proteins; Carbohydrate Esterases (CE) in 8 proteins; Carbohydrate-Binding Modules (CBM) in 11 proteins

GH1
  KLF40_11605 [UBK85602.1]
  KLF40_13160 [UBK85882.1]
GH2
  KLF40_03915 [UBK84206.1]
  KLF40_03605 [UBK84154.1]
GH13
  KLF40_02020 [UBK83871.1]
GH16+CBM4+CBM4+CBM4
  KLF40_13180 [UBK85885.1]
GH20
  KLF40_04735 [UBK84335.1]
  KLF40_05185 [UBK84420.1]
GH23
  KLF40_09915 [UBK85311.1]
GH24
  KLF40_08635 [UBK85074.1]
GH25
  KLF40_06440 [UBK84659.1]
GH29
  KLF40_03060 [UBK84056.1]
GH31
  KLF40_11790 [UBK85631.1]
GH32
  KLF40_07420 [UBK84846.1]
  KLF40_04535 [UBK84304.1]
GH36
  KLF40_02325 [UBK83925.1]
GH38
  KLF40_04025 [UBK84222.1]
  KLF40_06900 [UBK84747.1]
  KLF40_10365 [UBK85397.1]
GH42
  KLF40_00850 [UBK85945.1]
GH63
  KLF40_01825 [UBK83835.1]
GH73
  KLF40_06100 [UBK84596.1]
  KLF40_02865 [UBK84024.1]
GH77
  KLF40_11785 (MalQ) [UBK85630.1]
GH84
  KLF40_06120 (fragment) [UBK84599.1]
GH112
  KLF40_02560 (GnpA) [UBK83970.1]
GH123
  KLF40_06240 [UBK84622.1]
GH125
  KLF40_02050 [UBK83877.1]
GH126
  KLF40_09910 [UBK85310.1]
GH133
  KLF40_11775 [UBK85628.1]
GHnc
  KLF40_07035 [UBK84773.1]
  KLF40_00210 [UBK83562.1]
GT2
  KLF40_02760 [UBK84003.1]
  KLF40_03395 [UBK84113.1]
  KLF40_02250 [UBK83912.1]
  KLF40_10330 [UBK85390.1]
GT4
  KLF40_11085 [UBK85526.1]
  KLF40_02835 [UBK84018.1]
  KLF40_02245 [UBK83911.1]
  KLF40_02845 [UBK84020.1]
  KLF40_02240 [UBK83910.1]
  KLF40_11110 [UBK85531.1]
GT5
  KLF40_00460 (GlgA) [UBK85943.1]
GT26
  KLF40_09310 [UBK85199.1]
  KLF40_02830 [UBK84017.1]
GT28
  KLF40_10290 [UBK85985.1]
  KLF40_11020 [UBK85987.1]
GT35
  KLF40_11780 [UBK85629.1]
  KLF40_00465 [UBK83601.1]
GT51
  KLF40_09765 [UBK85282.1]
GT119
  KLF40_09250 (SpovE) [UBK85188.1]
  KLF40_10635 (RodA) [UBK85446.1]
  KLF40_01720 [UBK83815.1]
GTnc
  KLF40_01370 [UBK83751.1]
  KLF40_01355 [UBK83748.1]
  KLF40_01360 [UBK83749.1]
  KLF40_09305 [UBK85198.1]
CE4
  KLF40_09505 (PdaB) [UBK85233.1]
  KLF40_07470 [UBK84855.1]
  KLF40_07305 [UBK84824.1]
  KLF40_03890 [UBK84202.1]
  KLF40_07780 [UBK84913.1]
  KLF40_09295 (PdaA) [UBK85196.1]
  KLF40_07160 [UBK84798.1]
CE9
  KLF40_10840 (NagA) [UBK85485.1]
CBM32+CBM51+CBM51
  KLF40_06275 [UBK84629.1]
CBM34+GH13
  KLF40_03790 [UBK84184.1]
  KLF40_00470 [UBK83602.1]
CBM48+GH13
  KLF40_00455 (GlgB) [UBK83600.1]
  KLF40_07665 (PulA) [UBK84892.1]
  KLF40_07670 (GlgB) [UBK84893.1]
  KLF40_07475 (PulA) [UBK84856.1]
CBM50
  KLF40_11065 [UBK85522.1]
CBM51
  KLF40_09325 (fragment) [UBK85202.1]